A KEGG organism pathway
Organism: Tardibacter chloracetimidivorans (Prokaryotes > Bacteria > Alphaproteobacteria > Tardibacter)
Projected from a reference pathway through KEGG orthologs, so not all of it need apply to this organism.

Reaction sequence 1:
Step 1: Acetyl-[acyl-carrier protein] + Malonyl-[acyl-carrier protein] => Acetoacetyl-[acp]. Acetyl-[acyl-carrier protein] + Malonyl-[acyl-carrier protein] <=> Acetoacetyl-[acp] + CO2 + Acyl-carrier protein (R04355, EC 2.3.1.179). Catalysed by 3-oxoacyl-[acyl-carrier-protein] synthase II: BSL82_15080.
Step 2: Acetoacetyl-[acp] <=> (3R)-3-Hydroxybutanoyl-[acyl-carrier protein]. (3R)-3-Hydroxybutanoyl-[acyl-carrier protein] + NADP+ <=> Acetoacetyl-[acp] + NADPH + H+ (R04533, EC 1.1.1.100). Catalysed by 3-oxoacyl-[acyl-carrier protein] reductase: BSL82_15070, BSL82_11740, BSL82_11900, BSL82_14185.
Step 3: (3R)-3-Hydroxybutanoyl-[acyl-carrier protein] <=> But-2-enoyl-[acyl-carrier protein]. (3R)-3-Hydroxybutanoyl-[acyl-carrier protein] <=> But-2-enoyl-[acyl-carrier protein] + H2O (R04428, EC 4.2.1.59). Catalysed by 3-hydroxyacyl-[acyl-carrier-protein] dehydratase: BSL82_05465.
Step 4: But-2-enoyl-[acyl-carrier protein] <=> Butyryl-[acp]. Butyryl-[acp] + NAD+ <=> But-2-enoyl-[acyl-carrier protein] + NADH + H+ (R04429, EC 1.3.1.9). Catalysed by enoyl-[acyl-carrier protein] reductase I: BSL82_00275. Alternatively: Butyryl-[acp] + NADP+ <=> But-2-enoyl-[acyl-carrier protein] + NADPH + H+ (R04430, EC 1.3.1.10). Catalysed by enoyl-[acyl-carrier protein] reductase I: BSL82_00275.
Step 5: Butyryl-[acp] + Malonyl-[acyl-carrier protein] => 3-Oxohexanoyl-[acp]. Butyryl-[acp] + Malonyl-[acyl-carrier protein] <=> 3-Oxohexanoyl-[acp] + CO2 + Acyl-carrier protein (R04952, EC 2.3.1.179). Catalysed by 3-oxoacyl-[acyl-carrier-protein] synthase II: BSL82_15080.
Step 6: 3-Oxohexanoyl-[acp] <=> (3R)-3-Hydroxyhexanoyl-[acyl-carrier protein]. (3R)-3-Hydroxyhexanoyl-[acyl-carrier protein] + NADP+ <=> 3-Oxohexanoyl-[acp] + NADPH + H+ (R04953, EC 1.1.1.100). Catalysed by 3-oxoacyl-[acyl-carrier protein] reductase: BSL82_15070, BSL82_11740, BSL82_11900, BSL82_14185.
Step 7: (3R)-3-Hydroxyhexanoyl-[acyl-carrier protein] <=> trans-Hex-2-enoyl-[acp]. (3R)-3-Hydroxyhexanoyl-[acyl-carrier protein] <=> trans-Hex-2-enoyl-[acp] + H2O (R04954, EC 4.2.1.59). Catalysed by 3-hydroxyacyl-[acyl-carrier-protein] dehydratase: BSL82_05465.
Step 8: trans-Hex-2-enoyl-[acp] <=> Hexanoyl-[acp]. Hexanoyl-[acp] + NAD+ <=> trans-Hex-2-enoyl-[acp] + NADH + H+ (R04955, EC 1.3.1.9). Catalysed by enoyl-[acyl-carrier protein] reductase I: BSL82_00275. Alternatively: Hexanoyl-[acp] + NADP+ <=> trans-Hex-2-enoyl-[acp] + NADPH + H+ (R04956, EC 1.3.1.10). Catalysed by enoyl-[acyl-carrier protein] reductase I: BSL82_00275.
Step 9: Hexanoyl-[acp] + Malonyl-[acyl-carrier protein] => 3-Oxooctanoyl-[acp]. Hexanoyl-[acp] + Malonyl-[acyl-carrier protein] <=> 3-Oxooctanoyl-[acp] + CO2 + Acyl-carrier protein (R04957, EC 2.3.1.179). Catalysed by 3-oxoacyl-[acyl-carrier-protein] synthase II: BSL82_15080.
Step 10: 3-Oxooctanoyl-[acp] <=> (3R)-3-Hydroxyoctanoyl-[acyl-carrier protein]. (3R)-3-Hydroxyoctanoyl-[acyl-carrier protein] + NADP+ <=> 3-Oxooctanoyl-[acp] + NADPH + H+ (R04536, EC 1.1.1.100). Catalysed by 3-oxoacyl-[acyl-carrier protein] reductase: BSL82_15070, BSL82_11740, BSL82_11900, BSL82_14185.
Step 11: (3R)-3-Hydroxyoctanoyl-[acyl-carrier protein] <=> trans-Oct-2-enoyl-[acp]. (3R)-3-Hydroxyoctanoyl-[acyl-carrier protein] <=> trans-Oct-2-enoyl-[acp] + H2O (R04537, EC 4.2.1.59). Catalysed by 3-hydroxyacyl-[acyl-carrier-protein] dehydratase: BSL82_05465.
Step 12: trans-Oct-2-enoyl-[acp] <=> Octanoyl-[acp]. Octanoyl-[acp] + NAD+ <=> trans-Oct-2-enoyl-[acp] + NADH + H+ (R04958, EC 1.3.1.9). Catalysed by enoyl-[acyl-carrier protein] reductase I: BSL82_00275. Alternatively: Octanoyl-[acp] + NADP+ <=> trans-Oct-2-enoyl-[acp] + NADPH + H+ (R04959, EC 1.3.1.10). Catalysed by enoyl-[acyl-carrier protein] reductase I: BSL82_00275.
Step 13: Octanoyl-[acp] + Malonyl-[acyl-carrier protein] => 3-Oxodecanoyl-[acp]. Octanoyl-[acp] + Malonyl-[acyl-carrier protein] <=> 3-Oxodecanoyl-[acp] + CO2 + Acyl-carrier protein (R04960, EC 2.3.1.179). Catalysed by 3-oxoacyl-[acyl-carrier-protein] synthase II: BSL82_15080.
Step 14: 3-Oxodecanoyl-[acp] <=> (3R)-3-Hydroxydecanoyl-[acyl-carrier protein]. (3R)-3-Hydroxydecanoyl-[acyl-carrier protein] + NADP+ <=> 3-Oxodecanoyl-[acp] + NADPH (R04534, EC 1.1.1.100). Catalysed by 3-oxoacyl-[acyl-carrier protein] reductase: BSL82_15070, BSL82_11740, BSL82_11900, BSL82_14185.
Step 15: (3R)-3-Hydroxydecanoyl-[acyl-carrier protein] <=> trans-Dec-2-enoyl-[acp]. (3R)-3-Hydroxydecanoyl-[acyl-carrier protein] <=> trans-Dec-2-enoyl-[acp] + H2O (R04535, EC 4.2.1.59). Catalysed by 3-hydroxyacyl-[acyl-carrier-protein] dehydratase: BSL82_05465.
Step 16: trans-Dec-2-enoyl-[acp] <=> Decanoyl-[acp]. Decanoyl-[acp] + NAD+ <=> trans-Dec-2-enoyl-[acp] + NADH + H+ (R04961, EC 1.3.1.9). Catalysed by enoyl-[acyl-carrier protein] reductase I: BSL82_00275. Alternatively: Decanoyl-[acp] + NADP+ <=> trans-Dec-2-enoyl-[acp] + NADPH + H+ (R04962, EC 1.3.1.10). Catalysed by enoyl-[acyl-carrier protein] reductase I: BSL82_00275.
Step 17: Decanoyl-[acp] + Malonyl-[acyl-carrier protein] => 3-Oxododecanoyl-[acp]. Decanoyl-[acp] + Malonyl-[acyl-carrier protein] <=> 3-Oxododecanoyl-[acp] + CO2 + Acyl-carrier protein (R04963, EC 2.3.1.179). Catalysed by 3-oxoacyl-[acyl-carrier-protein] synthase II: BSL82_15080.
Step 18: 3-Oxododecanoyl-[acp] <=> (3R)-3-Hydroxydodecanoyl-[acyl-carrier protein]. (3R)-3-Hydroxydodecanoyl-[acyl-carrier protein] + NADP+ <=> 3-Oxododecanoyl-[acp] + NADPH + H+ (R04964, EC 1.1.1.100). Catalysed by 3-oxoacyl-[acyl-carrier protein] reductase: BSL82_15070, BSL82_11740, BSL82_11900, BSL82_14185.
Step 19: (3R)-3-Hydroxydodecanoyl-[acyl-carrier protein] <=> trans-Dodec-2-enoyl-[acp]. (3R)-3-Hydroxydodecanoyl-[acyl-carrier protein] <=> trans-Dodec-2-enoyl-[acp] + H2O (R04965, EC 4.2.1.59). Catalysed by 3-hydroxyacyl-[acyl-carrier-protein] dehydratase: BSL82_05465.
Step 20: trans-Dodec-2-enoyl-[acp] <=> Dodecanoyl-[acyl-carrier protein]. Dodecanoyl-[acyl-carrier protein] + NAD+ <=> trans-Dodec-2-enoyl-[acp] + NADH + H+ (R04724, EC 1.3.1.9). Catalysed by enoyl-[acyl-carrier protein] reductase I: BSL82_00275. Alternatively: Dodecanoyl-[acyl-carrier protein] + NADP+ <=> trans-Dodec-2-enoyl-[acp] + NADPH + H+ (R04725, EC 1.3.1.10). Catalysed by enoyl-[acyl-carrier protein] reductase I: BSL82_00275.
Step 21: Dodecanoyl-[acyl-carrier protein] + Malonyl-[acyl-carrier protein] => 3-Oxotetradecanoyl-[acp]. Dodecanoyl-[acyl-carrier protein] + Malonyl-[acyl-carrier protein] <=> 3-Oxotetradecanoyl-[acp] + CO2 + Acyl-carrier protein (R04726, EC 2.3.1.179). Catalysed by 3-oxoacyl-[acyl-carrier-protein] synthase II: BSL82_15080.
Step 22: 3-Oxotetradecanoyl-[acp] <=> (3R)-3-Hydroxytetradecanoyl-[acyl-carrier protein]. (3R)-3-Hydroxytetradecanoyl-[acyl-carrier protein] + NADP+ <=> 3-Oxotetradecanoyl-[acp] + NADPH + H+ (R04566, EC 1.1.1.100). Catalysed by 3-oxoacyl-[acyl-carrier protein] reductase: BSL82_15070, BSL82_11740, BSL82_11900, BSL82_14185.
Step 23: (3R)-3-Hydroxytetradecanoyl-[acyl-carrier protein] <=> trans-Tetradec-2-enoyl-[acp]. (3R)-3-Hydroxytetradecanoyl-[acyl-carrier protein] <=> trans-Tetradec-2-enoyl-[acp] + H2O (R04568, EC 4.2.1.59). Catalysed by 3-hydroxyacyl-[acyl-carrier-protein] dehydratase: BSL82_05465.
Step 24: trans-Tetradec-2-enoyl-[acp] <=> Tetradecanoyl-[acp]. Tetradecanoyl-[acp] + NAD+ <=> trans-Tetradec-2-enoyl-[acp] + NADH + H+ (R04966, EC 1.3.1.9). Catalysed by enoyl-[acyl-carrier protein] reductase I: BSL82_00275. Alternatively: Tetradecanoyl-[acp] + NADP+ <=> trans-Tetradec-2-enoyl-[acp] + NADPH + H+ (R04967, EC 1.3.1.10). Catalysed by enoyl-[acyl-carrier protein] reductase I: BSL82_00275.
Step 25: Tetradecanoyl-[acp] + Malonyl-[acyl-carrier protein] => 3-Oxohexadecanoyl-[acp]. Tetradecanoyl-[acp] + Malonyl-[acyl-carrier protein] <=> 3-Oxohexadecanoyl-[acp] + CO2 + Acyl-carrier protein (R04968, EC 2.3.1.179). Catalysed by 3-oxoacyl-[acyl-carrier-protein] synthase II: BSL82_15080.
Step 26: 3-Oxohexadecanoyl-[acp] <=> (3R)-3-Hydroxypalmitoyl-[acyl-carrier protein]. (3R)-3-Hydroxypalmitoyl-[acyl-carrier protein] + NADP+ <=> 3-Oxohexadecanoyl-[acp] + NADPH + H+ (R04543, EC 1.1.1.100). Catalysed by 3-oxoacyl-[acyl-carrier protein] reductase: BSL82_15070, BSL82_11740, BSL82_11900, BSL82_14185.
Step 27: (3R)-3-Hydroxypalmitoyl-[acyl-carrier protein] <=> trans-Hexadec-2-enoyl-[acp]. (3R)-3-Hydroxypalmitoyl-[acyl-carrier protein] <=> trans-Hexadec-2-enoyl-[acp] + H2O (R04544, EC 4.2.1.59). Catalysed by 3-hydroxyacyl-[acyl-carrier-protein] dehydratase: BSL82_05465.
Step 28: trans-Hexadec-2-enoyl-[acp] <=> Hexadecanoyl-[acp]. Hexadecanoyl-[acp] + NAD+ <=> trans-Hexadec-2-enoyl-[acp] + NADH + H+ (R04969, EC 1.3.1.9). Catalysed by enoyl-[acyl-carrier protein] reductase I: BSL82_00275. Alternatively: Hexadecanoyl-[acp] + NADP+ <=> trans-Hexadec-2-enoyl-[acp] + NADPH + H+ (R04970, EC 1.3.1.10). Catalysed by enoyl-[acyl-carrier protein] reductase I: BSL82_00275.

Reaction sequence 2 (genes listed for only part of it):
Step 1: Acetyl-CoA <=> Malonyl-CoA. ATP + Acetyl-CoA + HCO3- <=> ADP + Orthophosphate + Malonyl-CoA (R00742, EC 6.4.1.2). Catalysed by acetyl-CoA carboxylase, biotin carboxylase subunit: BSL82_16410; acetyl-CoA carboxylase carboxyl transferase subunit alpha: BSL82_09790; acetyl-CoA carboxylase carboxyl transferase subunit beta: BSL82_17250; acetyl-CoA carboxylase biotin carboxyl carrier protein: BSL82_16415.
Step 2: Malonyl-CoA => Malonyl-[acyl-carrier protein]. Malonyl-CoA + Acyl-carrier protein <=> CoA + Malonyl-[acyl-carrier protein] (R01626, EC 2.3.1.39). Catalysed by [acyl-carrier-protein] S-malonyltransferase: BSL82_15065.
Step 3: From the substrate of step 1: Acetyl-CoA => Acetyl-[acyl-carrier protein]. Reaction R01624. No gene is listed for this step.
Step 4: Acetyl-[acyl-carrier protein] + Malonyl-[acyl-carrier protein] => Acetoacetyl-[acp]. Reaction R04355 (BSL82_15080), as in step 1 of reaction sequence 1.
- Alternative to steps 3-4: Acetyl-CoA + Malonyl-[acyl-carrier protein] => Acetoacetyl-[acp]. Acetyl-CoA + Malonyl-[acyl-carrier protein] <=> Acetoacetyl-[acp] + CoA + CO2 (R10707, EC 2.3.1.180). Catalysed by 3-oxoacyl-[acyl-carrier-protein] synthase III: BSL82_08060.

Further reactions:
- Hexadecanoic acid => Palmitoyl-CoA. ATP + Hexadecanoic acid + CoA <=> AMP + Palmitoyl-CoA + Diphosphate (R01280, EC 6.2.1.3). Catalysed by long-chain-fatty-acid---CoA ligase: BSL82_15165, BSL82_11890.
- Acyl-[acyl-carrier protein] + Malonyl-[acyl-carrier protein] => 3-Oxoacyl-[acyl-carrier protein]. Acyl-[acyl-carrier protein] + Malonyl-[acyl-carrier protein] <=> 3-Oxoacyl-[acyl-carrier protein] + CO2 + Acyl-carrier protein (R02768, EC 2.3.1.179). Catalysed by 3-oxoacyl-[acyl-carrier-protein] synthase II: BSL82_15080.
- 3-Oxoacyl-[acyl-carrier protein] <=> (3R)-3-Hydroxyacyl-[acyl-carrier protein]. (3R)-3-Hydroxyacyl-[acyl-carrier protein] + NADP+ <=> 3-Oxoacyl-[acyl-carrier protein] + NADPH + H+ (R02767, EC 1.1.1.100). Catalysed by 3-oxoacyl-[acyl-carrier protein] reductase: BSL82_15070, BSL82_11740, BSL82_11900, BSL82_14185.
- (3R)-3-Hydroxyacyl-[acyl-carrier protein] <=> trans-2,3-Dehydroacyl-[acyl-carrier protein]. (3R)-3-Hydroxyacyl-[acyl-carrier protein] <=> trans-2,3-Dehydroacyl-[acyl-carrier protein] + H2O (R10208, EC 4.2.1.59). Catalysed by 3-hydroxyacyl-[acyl-carrier-protein] dehydratase: BSL82_05465.
- trans-2,3-Dehydroacyl-[acyl-carrier protein] <=> Acyl-[acyl-carrier protein]. Acyl-[acyl-carrier protein] + NAD+ <=> trans-2,3-Dehydroacyl-[acyl-carrier protein] + NADH + H+ (R01403, EC 1.3.1.9). Catalysed by enoyl-[acyl-carrier protein] reductase I: BSL82_00275.
- trans-2,3-Dehydroacyl-[acyl-carrier protein] <=> Acyl-[acyl-carrier protein]. Acyl-[acyl-carrier protein] + NADP+ <=> trans-2,3-Dehydroacyl-[acyl-carrier protein] + NADPH + H+ (R01404, EC 1.3.1.10). Catalysed by enoyl-[acyl-carrier protein] reductase I: BSL82_00275.
- Hexadecanoyl-[acp] + Malonyl-[acyl-carrier protein] => 3-Oxostearoyl-[acp]. Hexadecanoyl-[acp] + Malonyl-[acyl-carrier protein] <=> 3-Oxostearoyl-[acp] + Acyl-carrier protein + CO2 (R07762, EC 2.3.1.179). Catalysed by 3-oxoacyl-[acyl-carrier-protein] synthase II: BSL82_15080.
- 3-Oxostearoyl-[acp] <=> (3R)-3-Hydroxyoctadecanoyl-[acyl-carrier protein]. 3-Oxostearoyl-[acp] + NADPH + H+ <=> (3R)-3-Hydroxyoctadecanoyl-[acyl-carrier protein] + NADP+ (R07763, EC 1.1.1.100). Catalysed by 3-oxoacyl-[acyl-carrier protein] reductase: BSL82_15070, BSL82_11740, BSL82_11900, BSL82_14185.
- (3R)-3-Hydroxyoctadecanoyl-[acyl-carrier protein] <=> (2E)-Octadecenoyl-[acp]. (3R)-3-Hydroxyoctadecanoyl-[acyl-carrier protein] <=> (2E)-Octadecenoyl-[acp] + H2O (R07764, EC 2.3.1.-, 4.2.1.-). Catalysed by 3-hydroxyacyl-[acyl-carrier-protein] dehydratase: BSL82_05465.
- (2E)-Octadecenoyl-[acp] <=> Octadecanoyl-[acyl-carrier protein]. (2E)-Octadecenoyl-[acp] + NADH + H+ <=> Octadecanoyl-[acyl-carrier protein] + NAD+ (R07765, EC 1.3.1.9). Catalysed by enoyl-[acyl-carrier protein] reductase I: BSL82_00275.
- Long-chain fatty acid => Long-chain acyl-CoA. ATP + Long-chain fatty acid + CoA <=> AMP + Diphosphate + Long-chain acyl-CoA (R00390, EC 6.2.1.3). Catalysed by long-chain-fatty-acid---CoA ligase: BSL82_15165, BSL82_11890.

Other genes on the map:
- BSL82_15075: acyl carrier protein [K02078]
- BSL82_16340: phosphopantetheine-binding protein [K02078]

Name of this pathway: Fatty acid biosynthesis - Tardibacter chloracetimidivorans
KEGG pathway sphj00061
Class: Metabolism > Lipid metabolism

Modules complete in this genome:
- beta-Oxidation, acyl-CoA synthesis (M00086)
- Fatty acid biosynthesis, initiation (M00082)
- Fatty acid biosynthesis, elongation (M00083)
